Organism: Capsulimonas corticalis AX-7, genome GCF_003574315.2 (Other_Bacteria); 11 of 46 orthologous groups of one pathway present.

- Cas3, CRISPR-Cas type I system-associated endonuclease/helicase Cas3 (COG1203): D5261_RS14055 (WP_119320688.1, 425 aa), D5261_RS31225 (WP_119321682.1, 750 aa)
- Csm3, CRISPR-Cas system type III CSM-effector complex subunit Csm3, RAMP superfamily Cas7 group (COG1337): D5261_RS18100 (WP_119324932.1, 474 aa), D5261_RS18110 (WP_119324930.1, 735 aa)
- Cas2, CRISPR/Cas system-associated endoribonuclease Cas2 (COG1343): D5261_RS31240 (WP_119321685.1, 87 aa)
- Cas10, CRISPR/Cas system-associated protein Cas10, large subunit of type III CRISPR-Cas systems, contains HD superfamily nuclease domain (COG1353): D5261_RS18090 (WP_119324935.1, 499 aa)
- Cas4, CRISPR/Cas system-associated exonuclease Cas4, RecB family (COG1468): D5261_RS31230 (WP_119321683.1, 177 aa)
- Cas1, CRISPR-Cas system-associated integrase Cas1 (COG1518): D5261_RS18080 (WP_119324938.1, 329 aa), D5261_RS31235 (WP_218025597.1, 389 aa)
- Cas6, CRISPR/Cas system endoribonuclease Cas6, RAMP superfamily (COG1583): D5261_RS31205 (WP_165864228.1, 251 aa)
- Cas7, CRISPR-Cas system type I effector complex subunit Cas7,  RAMP superfamily (COG1857): D5261_RS31220 (WP_119321681.1, 308 aa)
- Csa3, CRISPR-associated protein Csa3, CARF domain (COG3415): D5261_RS06080 (WP_119325348.1, 189 aa), D5261_RS06985 (WP_165864592.1, 72 aa), D5261_RS07375 (WP_119325272.1, 140 aa), D5261_RS09230 (WP_165864696.1, 404 aa), D5261_RS20080 (WP_301002113.1, 428 aa), D5261_RS23180 (WP_301002166.1, 428 aa), D5261_RS23195 (WP_301002167.1, 342 aa), D5261_RS31435 (WP_119321721.1, 117 aa)
- Cas6a, CRISPR/Cas system endoribonuclease Cas6, RAMP superfamily (COG5551): D5261_RS18115 (WP_119324929.1, 256 aa)
- Csx10gr5, CRISPR-Cas system type II-D effector complex subunit Csx10, RAMP superfamily Cas5 group (COG5950): D5261_RS18095 (WP_125206380.1, 755 aa)
Not found in this genome: Csm5 (COG1332), Cmr4 (COG1336), Cmr1 (COG1367), Csm2 (COG1421), Csx1 (COG1517), Csm4 (COG1567), Cmr6 (COG1604), Cas5 (COG1688), Cmr3 (COG1769), Cas3 (COG2254), Cmr5 (COG3337), Cas9 (COG3513), Cas7 (COG3649), Csm6 (COG4006), Cas4 (COG4343), Cas10d (COG5930), Cas12a (COG5931), Cas3f (COG5932), Cas5f (COG5933), Cas6e (COG5934), Cas6f (COG5935), Cas7f (COG5936), Cas8a4 (COG5937), Cas8b1 (COG5938), Cas8b2 (COG5939), Cas8b3 (COG5940), Cas8c (COG5941), Cas8e (COG5942), Cas8f (COG5943), Cas8g1 (COG5944), Csb1gr7 (COG5945), Csb5gr5 (COG5946), Csc1gr5 (COG5947), Csc2gr7 (COG5948), Cse2gr11 (COG5949)

Pathway or system: CRISPR-Cas system.
